Organism: Eurystomus gularis. Proteins placed by automatic annotation (unreviewed entries).

Member: [heparan sulfate]-glucosamine N-sulfotransferase (EC 2.8.2.8). Genes: Ndst1 (EURGUL_R13272, A0A7L4DXK3)
  alpha-D-glucosaminyl-[heparan sulfate](n) + 3'-phosphoadenylyl sulfate = N-sulfo-alpha-D-glucosaminyl-[heparan sulfate](n) + adenosine 3',5'-bisphosphate + 2 H(+) [RHEA:21980]
Member: protein xylosyltransferase (EC 2.4.2.26). Genes: Xylt2 (EURGUL_R11601, A0A7L4DA78), Xylt1 (EURGUL_R08695, A0A7L4DXL1)
  L-seryl-[protein] + UDP-alpha-D-xylose = 3-O-(beta-D-xylosyl)-L-seryl-[protein] + UDP + H(+) [RHEA:50192]
Other members. Genes: Ndst4 (EURGUL_R00249, A0A7L4D5Q9), Ndst2 (EURGUL_R04633, A0A7L4D5Z1)

Pathway: heparan sulfate biosynthesis (glycan metabolism) in Eurystomus gularis.
